Pathway: Pathways of neurodegeneration - multiple diseases - Prionailurus viverrinus (fishing cat) (part 2 of 2)
KEGG pathway pviv05022
Organism: Prionailurus viverrinus (fishing cat) (Eukaryotes > Animals > Mammals > Carnivora)
Derived from the reference map by orthology, which does not show that the pathway is active here.

Genes:
NDUFB1 (125167608): NADH dehydrogenase (ubiquinone) 1 beta subcomplex subunit 1 [K03957]
125175126: NADH dehydrogenase (ubiquinone) 1 beta subcomplex subunit 1 [K03957]
NDUFB2 (125160125): NADH dehydrogenase (ubiquinone) 1 beta subcomplex subunit 2 [K03958]
NDUFB3 (125172274): NADH dehydrogenase (ubiquinone) 1 beta subcomplex subunit 3 [K03959]
NDUFB4 (125175347): NADH dehydrogenase (ubiquinone) 1 beta subcomplex subunit 4 [K03960]
NDUFB5 (125174898): NADH dehydrogenase (ubiquinone) 1 beta subcomplex subunit 5 [K03961]
NDUFB6 (125150591): NADH dehydrogenase (ubiquinone) 1 beta subcomplex subunit 6 [K03962]
NDUFB7 (125156417): NADH dehydrogenase (ubiquinone) 1 beta subcomplex subunit 7 [K03963]
NDUFB8 (125148283): NADH dehydrogenase (ubiquinone) 1 beta subcomplex subunit 8 [K03964]
NDUFB9 (125156276): NADH dehydrogenase (ubiquinone) 1 beta subcomplex subunit 9 [K03965]
NDUFB10 (125154517): NADH dehydrogenase (ubiquinone) 1 beta subcomplex subunit 10 [K03966]
NDUFC1 (125163433): NADH dehydrogenase (ubiquinone) 1 subunit C1 [K03967]
NDUFC2 (125146906): NADH dehydrogenase (ubiquinone) 1 subunit C2 [K03968]
CHRM1 (125175985): muscarinic acetylcholine receptor M1 [K04129]
CHRM3 (125147523): muscarinic acetylcholine receptor M3 [K04131]
CHRM5 (125168601): muscarinic acetylcholine receptor M5 [K04133]
GPR37 (125160927): prosaposin receptor [K04243]
PPP3CB (125148291): serine/threonine-protein phosphatase 2B catalytic subunit [K04348; EC 3.1.3.16]
PPP3CC (125163277): serine/threonine-protein phosphatase 2B catalytic subunit [K04348; EC 3.1.3.16]
PPP3CA (125163459): serine/threonine-protein phosphatase 2B catalytic subunit [K04348; EC 3.1.3.16]
BDNF (125146904): LOW QUALITY PROTEIN: brain-derived neurotrophic factor [K04355]
BRAF (125152888): serine/threonine-protein kinase B-raf isoform X1 [K04365; EC 2.7.11.1]
RAF1 (125152491): RAF proto-oncogene serine/threonine-protein kinase isoform X1 [K04366; EC 2.7.11.1]
MAP2K1 (125167652): dual specificity mitogen-activated protein kinase kinase 1 [K04368; EC 2.7.12.2]
MAP2K2 (125149335): dual specificity mitogen-activated protein kinase kinase 2 [K04369; EC 2.7.12.2]
MAPK1 (125149069): mitogen-activated protein kinase 1 [K04371; EC 2.7.11.24]
MAPK3 (125154521): mitogen-activated protein kinase 3 isoform X1 [K04371; EC 2.7.11.24]
ATF4 (125169892): cyclic AMP-dependent transcription factor ATF-4 [K04374]
MAPT (125151859): microtubule-associated protein tau [K04380]
IL1A (125162334): interleukin-1 alpha [K04383]
AXIN2 (125151990): axin-2 isoform X1 [K04385]
FASLG (125154937): tumor necrosis factor ligand superfamily member 6 [K04389]
FAS (125148091): tumor necrosis factor receptor superfamily member 6 isoform X1 [K04390]
RAC1 (125154068): ras-related C3 botulinum toxin substrate 1 isoform X1 [K04392]
CASP7 (125147717): caspase-7 [K04397; EC 3.4.22.60]
CASP8 (125172184): caspase-8 [K04398; EC 3.4.22.61]
CASP9 (125172087): caspase-9 isoform X1 [K04399; EC 3.4.22.62]
MAP3K10 (125152909): mitogen-activated protein kinase kinase kinase 10 [K04418; EC 2.7.11.25]
MAP3K5 (125165204): mitogen-activated protein kinase kinase kinase 5 isoform X1 [K04426; EC 2.7.11.25]
MAP2K7 (125160526): dual specificity mitogen-activated protein kinase kinase 7 isoform X1 [K04431; EC 2.7.12.2]
MAP2K3 (125151879): dual specificity mitogen-activated protein kinase kinase 3 isoform X1 [K04432; EC 2.7.12.2]
MAP2K6 (125151813): dual specificity mitogen-activated protein kinase kinase 6 isoform X1 [K04433; EC 2.7.12.2]
MAPK8 (125148372): mitogen-activated protein kinase 8 isoform X1 [K04440; EC 2.7.11.24]
MAPK10 (125164491): mitogen-activated protein kinase 10 isoform X1 [K04440; EC 2.7.11.24]
MAPK9 (125167460): mitogen-activated protein kinase 9 isoform X1 [K04440; EC 2.7.11.24]
MAPK14 (125165418): mitogen-activated protein kinase 14 isoform X1 [K04441; EC 2.7.11.24]
MAPK13 (125166301): mitogen-activated protein kinase 13 isoform X1 [K04441; EC 2.7.11.24]
MAPK12 (125170093): mitogen-activated protein kinase 12 [K04441; EC 2.7.11.24]
MAPK11 (125170095): mitogen-activated protein kinase 11 [K04441; EC 2.7.11.24]
DDIT3 (125170896): DNA damage-inducible transcript 3 protein [K04452]
PSEN1 (125167696): presenilin-1 isoform X1 [K04505; EC 3.4.23.-]
CAMK2G (125147418): calcium/calmodulin-dependent protein kinase type II subunit gamma isoform X1 [K04515; EC 2.7.11.17]
CAMK2B (125160440): calcium/calmodulin-dependent protein kinase type II subunit beta isoform X1 [K04515; EC 2.7.11.17]
CAMK2D (125163373): calcium/calmodulin-dependent protein kinase type II subunit delta isoform X1 [K04515; EC 2.7.11.17]
CAMK2A (125171549): calcium/calmodulin-dependent protein kinase type II subunit alpha [K04515; EC 2.7.11.17]
IL1B (125162335): interleukin-1 beta [K04519]
APP (125175654): amyloid beta A4 protein [K04520]
PSEN2 (125155626): presenilin 2 [K04522; EC 3.4.23.-]
SNCA (125164589): alpha-synuclein [K04528]
HTT (125159170): huntingtin [K04533]
UBE2L3 (125149100): ubiquitin-conjugating enzyme E2 L3 [K04552; EC 2.3.2.23]
UBE2L6 (125147039): ubiquitin/ISG15-conjugating enzyme E2 L6 [K04553; EC 2.3.2.23]
UBE2J2 (125172473): ubiquitin-conjugating enzyme E2 J2 [K04554; EC 2.3.2.23]
UBE2G2 (125159055): ubiquitin-conjugating enzyme E2 G2 [K04555; EC 2.3.2.23]
PRKN (125166201): parkin [K04556; EC 2.3.2.31]
SEPTIN5 (125149538): septin 5 [K04557]
SNCAIP (125174765): synphilin-1 [K04558]
HIP1 (125154416): huntingtin interacting protein 1 [K04559]
STX1A (125154767): syntaxin 1A [K04560]
125162338: superoxide dismutase, Cu-Zn family [K04565; EC 1.15.1.1]
SOD1 (125174759): superoxide dismutase, Cu-Zn family [K04565; EC 1.15.1.1]
CCS (125176973): copper chaperone for superoxide dismutase [K04569]
BCL2L1 (125162001): bcl-2-like protein 1 [K04570]
NEFL (125164085): neurofilament light polypeptide [K04572]
NEFM (125164146): neurofilament medium polypeptide (neurofilament 3) [K04573]
NEFH (125148808): neurofilament heavy polypeptide [K04574]
ALS2 (125172592): alsin isoform X1 [K04575]
GRM1 (125165971): metabotropic glutamate receptor 1 [K04603]
GRM5 (125177287): metabotropic glutamate receptor 5 [K04604]
GNAQ (125150317): guanine nucleotide-binding protein G(q) subunit alpha [K04634]
IFT57 (125175641): intraflagellar transport protein 57 [K04638]
HAP1 (125158687): huntingtin-associated protein 1 [K04647]
DCTN1 (125162718): dynactin subunit 1 isoform X1 [K04648]
BID (125169613): BH3-interacting domain death agonist [K04726]
RELA (125176511): transcription factor p65 [K04735]
125176790: caspase 12 [K04741; EC 3.4.22.-]
CHRNA7 (125169025): nicotinic acetylcholine receptor alpha-7 [K04809]
CACNA1B (125150674): voltage-dependent calcium channel N type alpha-1B [K04849]
CACNA1C (125170417): voltage-dependent L-type calcium channel subunit alpha-1C isoform X1 [K04850]
CACNA1D (125160941): voltage-dependent L-type calcium channel subunit alpha-1D isoform X1 [K04851]
CACNA1F (125157244): voltage-dependent L-type calcium channel subunit alpha-1F isoform X1 [K04853]
CACNA1S (125155193): voltage-dependent L-type calcium channel subunit alpha-1S [K04857]
ITPR1 (125160881): inositol 1,4,5-triphosphate receptor type 1 [K04958]
ITPR2 (125169550): inositol 1,4,5-triphosphate receptor type 2 [K04959]
ITPR3 (125165400): inositol 1,4,5-triphosphate receptor type 3 [K04960]
RYR1 (125153088): ryanodine receptor 1 isoform X1 [K04961]
RYR2 (125147556): ryanodine receptor 2 [K04962]
RYR3 (125168240): ryanodine receptor 3 [K04963]
TRPC3 (125163911): transient receptor potential cation channel subfamily C member 3 [K04966]
SLC6A3 (125159802): sodium-dependent dopamine transporter [K05036]
TNFRSF1B (125172709): tumor necrosis factor receptor superfamily member 1B [K05141]
GRIA1 (125166575): glutamate receptor 1 isoform X1 [K05197]
GRIA2 (125163820): glutamate receptor 2 isoform X1 [K05198]
GRIA3 (125157737): glutamate receptor 3 isoform X1 [K05199]
GRIA4 (125177275): glutamate receptor 4 isoform X1 [K05200]
GRIN1 (125150105): glutamate receptor ionotropic, NMDA 1 isoform X1 [K05208]
GRIN2A (125154717): glutamate receptor ionotropic, NMDA 2A [K05209]
GRIN2B (125169451): glutamate receptor ionotropic, NMDA 2B [K05210]
GRIN2C (125151585): glutamate receptor ionotropic, NMDA 2C [K05211]
GRIN2D (125153701): glutamate receptor ionotropic, NMDA 2D [K05212]
IL6 (125152182): interleukin-6 isoform X1 [K05405]
TBK1 (125169650): serine/threonine-protein kinase TBK1 isoform X1 [K05410; EC 2.7.11.10]
CSF1 (125172928): macrophage colony-stimulating factor 1 isoform X1 [K05453]
UCHL1 (125164956): ubiquitin carboxyl-terminal hydrolase L1 [K05611; EC 3.4.19.12]
PRNP (125162799): major prion protein [K05634]
PARK7 (125172871): Parkinson disease protein 7 isoform X1 [K05687; EC 3.5.1.124]
PINK1 (125172073): serine/threonine-protein kinase PINK1, mitochondrial [K05688; EC 2.7.11.1]
ATP2A2 (125149276): sarcoplasmic/endoplasmic reticulum calcium ATPase 2 isoform X1 [K05853; EC 7.2.2.10]
ATP2A3 (125151497): sarcoplasmic/endoplasmic reticulum calcium ATPase 3 isoform X1 [K05853; EC 7.2.2.10]
ATP2A1 (125154061): sarcoplasmic/endoplasmic reticulum calcium ATPase 1 isoform X1 [K05853; EC 7.2.2.10]
PLCB4 (125162218): 1-phosphatidylinositol 4,5-bisphosphate phosphodiesterase beta-4 isoform X1 [K05858; EC 3.1.4.11]
PLCB1 (125162435): 1-phosphatidylinositol 4,5-bisphosphate phosphodiesterase beta-1 isoform X1 [K05858; EC 3.1.4.11]
PLCB2 (125167322): 1-phosphatidylinositol 4,5-bisphosphate phosphodiesterase beta-2 isoform X1 [K05858; EC 3.1.4.11]
PLCB3 (125177240): 1-phosphatidylinositol 4,5-bisphosphate phosphodiesterase beta-3 isoform X1 [K05858; EC 3.1.4.11]
VDAC1 (125170847): voltage-dependent anion-selective channel protein 1 [K05862]
125154798: ADP/ATP translocase 2-like [K05863]
SLC25A5 (125157944): ADP/ATP translocase 2 [K05863]
SLC25A6 (125159261): ADP/ATP translocase 3 [K05863]
SLC25A4 (125163449): ADP/ATP translocase 1 [K05863]
SLC25A31 (125163794): ADP/ATP translocase 4 [K05863]
125163879: peptidyl-prolyl cis-trans isomerase D-like [K05864; EC 5.2.1.8]
PPID (125164034): peptidyl-prolyl cis-trans isomerase D [K05864; EC 5.2.1.8]
MFN2 (125172897): mitofusin 2 [K06030; EC 3.6.5.-]
PPP3R2 (125150161): serine/threonine-protein phosphatase 2B regulatory subunit [K06268]
PPP3R1 (125161600): serine/threonine-protein phosphatase 2B regulatory subunit [K06268]
ADRM1 (125161632): proteasomal ubiquitin receptor ADRM1 [K06691]
PSMD9 (125149417): 26S proteasome regulatory subunit N4 [K06693]
MTOR (125172574): serine/threonine-protein kinase mTOR isoform X1 [K07203; EC 2.7.11.1]
125148587: tubulin alpha-3 chain-like [K07374]
125148772: tubulin alpha-3 chain [K07374]
125149268: tubulin alpha-3 chain-like [K07374]
125155316: tubulin alpha-8 chain isoform X1 [K07374]
125169495: tubulin alpha-1A chain [K07374]
125169496: tubulin alpha-1C chain [K07374]
TUBAL3 (125169530): tubulin alpha chain-like 3 isoform X1 [K07374]
TUBA1B (125169643): tubulin alpha-1B chain [K07374]
TUBA8 (125169990): tubulin alpha-8 chain [K07374]
125172799: tubulin alpha-4A chain isoform X1 [K07374]
TUBB6 (125148748): tubulin beta-6 chain isoform X1 [K07375]
TUBB4B (125149928): tubulin beta-4B chain [K07375]
125158857: uncharacterized protein LOC125158857 [K07375]
TUBB4A (125160782): tubulin beta-4A chain [K07375]
TUBB1 (125161658): tubulin beta-1 chain [K07375]
125165938: tubulin beta-2B chain isoform X1 [K07375]
TUBB2A (125166032): tubulin beta-2A chain [K07375]
TUBB (125166681): tubulin beta chain [K07375]
PRPH (125169493): peripherin [K07607]
KRAS (125170295): GTPase KRas [K07827]
NRAS (125171937): GTPase NRas [K07828]
RAB1A (125161623): ras-related protein Rab-1A [K07874]
RAB5A (125174851): ras-related protein Rab-5A isoform X1 [K07887]
RAB8A (125161230): ras-related protein Rab-8A [K07901]
RAB39B (125159342): Ras-related protein Rab-39B [K07925]
NOX1 (125157479): NADPH oxidase 1 [K08008]
ULK2 (125151280): serine/threonine-protein kinase ULK2 isoform X1 [K08269; EC 2.7.11.1]
ATG13 (125176545): autophagy-related protein 13 isoform X1 [K08331]
PIK3R4 (125175178): phosphoinositide 3-kinase regulatory subunit 4 [K08333; EC 2.7.11.1]
BECN2 (125155851): beclin-2 [K08334]
BECN1 (125158472): beclin-1 isoform X1 [K08334]
HTRA2 (125161606): serine protease HTRA2, mitochondrial isoform X1 [K08669; EC 3.4.21.108]
HSD17B10 (125157292): 3-hydroxyacyl-CoA dehydrogenase type-2 [K08683; EC 1.1.1.35, 1.1.1.178]
125150988: cytochrome c-like [K08738]
125161133: cytochrome c [K08738]
125169849: cytochrome c-like [K08738]
125170217: cytochrome c-like isoform X1 [K08738]
125171605: cytochrome c, testis-specific-like [K08738]
125175154: cytochrome c-like [K08738]
UBC (125149658): LOW QUALITY PROTEIN: polyubiquitin-C [K08770]
UBB (125151674): polyubiquitin-B [K08770]
125173522: LOW QUALITY PROTEIN: ubiquitin-like [K08770]
LRRK2 (125170172): leucine-rich repeat serine/threonine-protein kinase 2 isoform X1 [K08844; EC 2.7.11.1]
ARAF (125157334): serine/threonine-protein kinase A-Raf [K08845; EC 2.7.11.1]
ERN1 (125152116): serine/threonine-protein kinase/endoribonuclease IRE1 isoform X1 [K08852; EC 2.7.11.1, 3.1.26.-]
EIF2AK3 (125162177): eukaryotic translation initiation factor 2-alpha kinase 3 [K08860; EC 2.7.11.1]
CSNK1A1 (125159812): casein kinase I isoform X1 [K08957; EC 2.7.11.1]
CSNK1E (125170169): casein kinase I isoform X1 [K08960; EC 2.7.11.1]
XBP1 (125149180): LOW QUALITY PROTEIN: X-box-binding protein 1 [K09027]
ATF6 (125155037): cyclic AMP-dependent transcription factor ATF-6 alpha isoform X1 [K09054]
TRAP1 (125154013): heat shock protein 75 kDa, mitochondrial [K09488]
HSPA5 (125150377): endoplasmic reticulum chaperone BiP [K09490; EC 5.6.1.10]
PPIF (125148299): peptidyl-prolyl cis-trans isomerase F, mitochondrial isoform X1 [K09565; EC 5.2.1.8]
KIF5B (125170153): kinesin-1 heavy chain isoform X1 [K10396; EC 5.6.1.3]
KIF5A (125170272): kinesin heavy chain isoform X1 [K10396; EC 5.6.1.3]
KIF5C (125173497): kinesin heavy chain [K10396; EC 5.6.1.3]
KLC3 (125153046): kinesin light chain [K10407]
KLC4 (125166809): kinesin light chain [K10407]
KLC1 (125168959): kinesin light chain [K10407]
KLC2 (125176338): kinesin light chain [K10407]
DNAH10 (125148695): dynein axonemal heavy chain [K10408]
DNAH2 (125151322): dynein axonemal heavy chain [K10408]
DNAH9 (125151479): dynein axonemal heavy chain [K10408]
DNAH1 (125151960): dynein axonemal heavy chain [K10408]
DNAH17 (125152004): dynein axonemal heavy chain [K10408]
DNAH3 (125154241): dynein axonemal heavy chain [K10408]
DNAH14 (125159606): dynein axonemal heavy chain [K10408]
DNAH11 (125160291): dynein axonemal heavy chain [K10408]
DNAH12 (125160490): dynein axonemal heavy chain [K10408]
DNAH6 (125163077): dynein axonemal heavy chain [K10408]
DNAH5 (125166366): dynein axonemal heavy chain [K10408]
DNAH8 (125166525): dynein axonemal heavy chain [K10408]
DNAH7 (125173819): dynein axonemal heavy chain [K10408]
DNAI1 (125150257): dynein axonemal intermediate chain 1 [K10409]
DNAL1 (125168812): dynein axonemal light chain 1 [K10411]
DNAL4 (125171208): dynein axonemal light chain 4 [K10412]
DCTN2 (125170894): dynactin subunit 2 isoform X1 [K10424]
DCTN3 (125150323): dynactin subunit 3 isoform X1 [K10425]
DCTN4 (125175236): dynactin subunit 4 isoform X1 [K10426]
DCTN5 (125154188): dynactin subunit 5 [K10427]
DCTN6 (125164185): dynactin subunit 6 isoform X1 [K10428]
MAP1LC3C (125155374): microtubule-associated protein 1 light chain [K10435]
125155828: microtubule-associated protein 1 light chain [K10435]
MAP1LC3B (125158833): microtubule-associated protein 1 light chain [K10435]
MAP1LC3A (125161490): microtubule-associated protein 1 light chain [K10435]
125168459: microtubule-associated protein 1 light chain [K10435]
UBE2G1 (125151558): ubiquitin-conjugating enzyme E2 G1 [K10575; EC 2.3.2.23]
UBE2J1 (125165597): ubiquitin-conjugating enzyme E2 J1 [K10578; EC 2.3.2.23]
UBA7 (125159841): ubiquitin-activating enzyme E1-like [K10698; EC 6.2.1.45]
VAPB (125161840): vesicle-associated membrane protein-associated protein B [K10707]
125166458: 26S proteasome complex subunit SEM1-like [K10881]
DNAI2 (125152219): dynein axonemal intermediate chain 2 [K11143]
NDUFB11 (125157196): NADH dehydrogenase (ubiquinone) 1 beta subcomplex subunit 11 [K11351]
NDUFA12 (125171100): NADH dehydrogenase (ubiquinone) 1 alpha subcomplex subunit 12 [K11352]
NDUFA13 (125152837): NADH dehydrogenase (ubiquinone) 1 alpha subcomplex subunit 13 [K11353]
TOMM40 (125153422): mitochondrial import receptor subunit TOM40 homolog [K11518]
TOMM40L (125155773): mitochondrial import receptor subunit TOM40B isoform X1 [K11518]
DERL1 (125156486): Derlin-1 [K11519]
CDK5R1 (125152177): cyclin-dependent kinase 5 activator 1 [K11716]
DLG4 (125151463): discs large protein 4 [K11828]
ATXN3 (125167607): ataxin-3 [K11863; EC 3.4.22.-]
PTGS2 (125155837): prostaglandin G/H synthase 2 [K11987; EC 1.14.99.1]
CHMP2B (125175626): charged multivesicular body protein 2b [K12192]
TANK (125172966): TRAF family member-associated NF-kappa-B activator isoform X1 [K12650]
FUS (125154177): RNA-binding protein FUS isoform X1 [K13098]
NOS1 (125149674): nitric-oxide synthase, brain [K13240; EC 1.14.13.39]
NOS2 (125151438): nitric oxide synthase, inducible isoform X1 [K13241; EC 1.14.13.39]
VCP (125150133): transitional endoplasmic reticulum ATPase isoform X1 [K13525]
BAK1 (125166045): bcl-2 homologous antagonist/killer [K14021]
SQSTM1 (125169829): sequestosome-1 isoform X1 [K14381]
VDAC2 (125148068): voltage-dependent anion channel protein 2 [K15040]
125174064: voltage-dependent anion channel protein 2 [K15040]
VDAC3 (125164457): voltage-dependent anion channel protein 3 [K15041]
125165576: voltage-dependent anion channel protein 3 [K15041]
PDYN (125163068): proenkephalin-B [K15840]
ACTR1A (125148208): alpha-centractin [K16575]
ACTR1B (125161887): beta-centractin [K16575]
ACTR10 (125167357): actin-related protein 10 isoform X1 [K16576]
RB1CC1 (125156765): RB1-inducible coiled-coil protein 1 [K17589]
ZFYVE1 (125169062): zinc finger FYVE domain-containing protein 1 [K17603]
ATG14 (125167803): beclin 1-associated autophagy-related key regulator [K17889]
ATG2B (125168852): autophagy-related protein 2 homolog B isoform X1 [K17906]
ATG2A (125177194): autophagy-related protein 2 homolog A isoform X1 [K17906]
WIPI1 (125151335): WD repeat domain phosphoinositide-interacting protein 1 [K17908]
WIPI2 (125154170): WD repeat domain phosphoinositide-interacting protein 2 isoform X1 [K17908]
AMBRA1 (125176272): activating molecule in BECN1-regulated autophagy protein 1 [K17985]
SPG11 (125167363): spatacsin [K19026]
PRKCB (125154310): protein kinase C beta type isoform X1 [K19662; EC 2.7.11.13]
PRKCG (125153700): protein kinase C gamma type isoform X1 [K19663; EC 2.7.11.13]
AGER (125165844): receptor for advanced glycosylation end products [K19722]
ATG101 (125171066): autophagy-related protein 101 isoform X1 [K19730]
OPTN (125170085): optineurin [K19946]
SIGMAR1 (125150322): sigma non-opioid intracellular receptor 1 [K20719]
MCU (125148140): calcium uniporter protein, mitochondrial isoform X1 [K20858]
NRBF2 (125148300): nuclear receptor-binding factor 2 [K21246]
MFN1 (125174747): mitofusin 1 [K21356; EC 3.6.5.-]
ULK1 (125149227): serine/threonine-protein kinase ULK1 isoform X1 [K21357; EC 2.7.11.1]
CYBB (125157355): NADPH oxidase 2 [K21421; EC 1.-.-.-]
NOX4 (125146997): NADPH oxidase 4 [K21423; EC 1.6.3.-]
FIG4 (125165747): phosphatidylinositol 3,5-bisphosphate 5-phosphatase [K22913; EC 3.1.3.-]
TARDBP (125172277): TAR DNA-binding protein 43 [K23600]
C9orf72 (125150673): guanine nucleotide exchange protein C9orf72 [K23609]
WDR41 (125165390): WD repeat-containing protein 41 [K23610]
SMCR8 (125151979): guanine nucleotide exchange protein SMCR8 [K23611]
ATXN1L (125153255): ataxin-1 [K23616]
ATXN1 (125165803): ataxin-1 [K23616]
ATXN2 (125149215): ataxin-2 [K23625]
ATXN2L (125154289): ataxin-2 [K23625]
SPTBN2 (125177008): spectrin beta, non-erythrocytic 2 [K23932]
